Organism: Triticum dicoccoides
Source: MapMan bin assignment (PLAZA 5.0)

Genes assigned to this bin (13):
TRIDC1BG049300, TRIDC6BG029190, TRIDC1AG043420, TRIDC4AG021860, TRIDC4BG019500, LOC119318133, TRIDC6AG023870, TRIDC7AG047120, TRIDC1AG009710, TRIDC6BG059330, TRIDC7BG040560, LOC119322784, TRIDC3BG054920

MapMan bin: Amino acid metabolism > degradation > aromatic amino acid > tyrosine > tyrosine aminotransferase (TAT)
Identifier: 4.2.8.4.1
Parent bin: Amino acid metabolism > degradation > aromatic amino acid > tyrosine
